Glycogen biosynthesis in Anopheles christyi

Class: Glycan biosynthesis. Proteins placed by automatic annotation (unreviewed entries).

Member: glycogen(starch) synthase (EC 2.4.1.11). Genes: ACHR001434 (A0A182JSF2)
  [(1->4)-alpha-D-glucosyl](n) + UDP-alpha-D-glucose = [(1->4)-alpha-D-glucosyl](n+1) + UDP + H(+) [RHEA:18549]
Member: UTP--glucose-1-phosphate uridylyltransferase (EC 2.7.7.9). Genes: ACHR001290 (A0A182JS08)
  alpha-D-glucose 1-phosphate + UTP + H(+) = UDP-alpha-D-glucose + diphosphate [RHEA:19889]
